Organism: Endozoicomonas numazuensis. Proteins placed by automatic annotation (unreviewed entries).

Sub-pathway: glycine from L-serine
Step 1 of 1: glycine hydroxymethyltransferase (EC 2.1.2.1). Genes: glyA (GZ78_19610, A0A081NEJ5)
  (6R)-5,10-methylene-5,6,7,8-tetrahydrofolate + glycine + H2O = (6S)-5,6,7,8-tetrahydrofolate + L-serine [RHEA:15481]

Pathway: glycine biosynthesis (amino-acid biosynthesis) in Endozoicomonas numazuensis.
